Organism: Castanea mollissima
Source: PlantRegMap (part 3 of 17)

Genes with the motif in their promoter, continued:
augustus_masked-scaffold05531-abinit-gene-0.1, augustus_masked-scaffold05539-abinit-gene-0.0, augustus_masked-scaffold05555-abinit-gene-0.3, augustus_masked-scaffold05557-abinit-gene-0.0, augustus_masked-scaffold05561-abinit-gene-0.4, augustus_masked-scaffold05562-abinit-gene-0.2, augustus_masked-scaffold05587-abinit-gene-0.4, augustus_masked-scaffold05591-abinit-gene-0.0, augustus_masked-scaffold05604-abinit-gene-0.1, augustus_masked-scaffold05605-abinit-gene-0.1, augustus_masked-scaffold05615-abinit-gene-0.3, augustus_masked-scaffold05617-abinit-gene-0.1, augustus_masked-scaffold05622-abinit-gene-0.4, augustus_masked-scaffold05623-abinit-gene-0.1, augustus_masked-scaffold05623-abinit-gene-0.3, augustus_masked-scaffold05631-abinit-gene-0.6, augustus_masked-scaffold05648-abinit-gene-0.0, augustus_masked-scaffold05670-abinit-gene-0.1, augustus_masked-scaffold05673-abinit-gene-0.0, augustus_masked-scaffold05679-abinit-gene-0.2, augustus_masked-scaffold05687-abinit-gene-0.0, augustus_masked-scaffold05692-abinit-gene-0.5, augustus_masked-scaffold05705-abinit-gene-0.3, augustus_masked-scaffold05722-abinit-gene-0.0, augustus_masked-scaffold05725-abinit-gene-0.0,
augustus_masked-scaffold05725-abinit-gene-0.7, augustus_masked-scaffold05728-abinit-gene-0.5, augustus_masked-scaffold05729-abinit-gene-0.2, augustus_masked-scaffold05753-abinit-gene-0.0, augustus_masked-scaffold05781-abinit-gene-0.0, augustus_masked-scaffold05791-abinit-gene-0.0, augustus_masked-scaffold05795-abinit-gene-0.0, augustus_masked-scaffold05814-abinit-gene-0.0, augustus_masked-scaffold05822-abinit-gene-0.0, augustus_masked-scaffold05823-abinit-gene-0.0, augustus_masked-scaffold05840-abinit-gene-0.4, augustus_masked-scaffold05865-abinit-gene-0.1, augustus_masked-scaffold05865-abinit-gene-0.5, augustus_masked-scaffold05885-abinit-gene-0.1, augustus_masked-scaffold05906-abinit-gene-0.3, augustus_masked-scaffold05912-abinit-gene-0.3, augustus_masked-scaffold05925-abinit-gene-0.2, augustus_masked-scaffold05933-abinit-gene-0.1, augustus_masked-scaffold05949-abinit-gene-0.4, augustus_masked-scaffold05952-abinit-gene-0.1, augustus_masked-scaffold05957-abinit-gene-0.3, augustus_masked-scaffold05967-abinit-gene-0.4, augustus_masked-scaffold05998-abinit-gene-0.1, augustus_masked-scaffold06030-abinit-gene-0.0, augustus_masked-scaffold06032-abinit-gene-0.0,
augustus_masked-scaffold06039-abinit-gene-0.6, augustus_masked-scaffold06091-abinit-gene-0.1, augustus_masked-scaffold06094-abinit-gene-0.0, augustus_masked-scaffold06095-abinit-gene-0.0, augustus_masked-scaffold06096-abinit-gene-0.1, augustus_masked-scaffold06103-abinit-gene-0.0, augustus_masked-scaffold06107-abinit-gene-0.4, augustus_masked-scaffold06109-abinit-gene-0.0, augustus_masked-scaffold06110-abinit-gene-0.2, augustus_masked-scaffold06132-abinit-gene-0.0, augustus_masked-scaffold06142-abinit-gene-0.0, augustus_masked-scaffold06149-abinit-gene-0.7, augustus_masked-scaffold06152-abinit-gene-0.6, augustus_masked-scaffold06169-abinit-gene-0.0, augustus_masked-scaffold06169-abinit-gene-0.4, augustus_masked-scaffold06172-abinit-gene-0.1, augustus_masked-scaffold06189-abinit-gene-0.4, augustus_masked-scaffold06192-abinit-gene-0.1, augustus_masked-scaffold06194-abinit-gene-0.3, augustus_masked-scaffold06202-abinit-gene-0.3, augustus_masked-scaffold06226-abinit-gene-0.3, augustus_masked-scaffold06258-abinit-gene-0.2, augustus_masked-scaffold06260-abinit-gene-0.0, augustus_masked-scaffold06269-abinit-gene-0.3, augustus_masked-scaffold06270-abinit-gene-0.2,
augustus_masked-scaffold06301-abinit-gene-0.4, augustus_masked-scaffold06303-abinit-gene-0.1, augustus_masked-scaffold06310-abinit-gene-0.2, augustus_masked-scaffold06321-abinit-gene-0.6, augustus_masked-scaffold06325-abinit-gene-0.0, augustus_masked-scaffold06327-abinit-gene-0.0, augustus_masked-scaffold06329-abinit-gene-0.1, augustus_masked-scaffold06329-abinit-gene-0.2, augustus_masked-scaffold06331-abinit-gene-0.6, augustus_masked-scaffold06348-abinit-gene-0.1, augustus_masked-scaffold06364-abinit-gene-0.0, augustus_masked-scaffold06366-abinit-gene-0.3, augustus_masked-scaffold06367-abinit-gene-0.0, augustus_masked-scaffold06372-abinit-gene-0.2, augustus_masked-scaffold06373-abinit-gene-0.0, augustus_masked-scaffold06373-abinit-gene-0.5, augustus_masked-scaffold06378-abinit-gene-0.4, augustus_masked-scaffold06383-abinit-gene-0.0, augustus_masked-scaffold06385-abinit-gene-0.3, augustus_masked-scaffold06396-abinit-gene-0.2, augustus_masked-scaffold06405-abinit-gene-0.1, augustus_masked-scaffold06414-abinit-gene-0.0, augustus_masked-scaffold06428-abinit-gene-0.6, augustus_masked-scaffold06431-abinit-gene-0.1, augustus_masked-scaffold06452-abinit-gene-0.2,
augustus_masked-scaffold06460-abinit-gene-0.2, augustus_masked-scaffold06462-abinit-gene-0.3, augustus_masked-scaffold06478-abinit-gene-0.1, augustus_masked-scaffold06487-abinit-gene-0.1, augustus_masked-scaffold06488-abinit-gene-0.1, augustus_masked-scaffold06495-abinit-gene-0.1, augustus_masked-scaffold06496-abinit-gene-0.1, augustus_masked-scaffold06497-abinit-gene-0.3, augustus_masked-scaffold06506-abinit-gene-0.4, augustus_masked-scaffold06509-abinit-gene-0.2, augustus_masked-scaffold06509-abinit-gene-0.4, augustus_masked-scaffold06517-abinit-gene-0.7, augustus_masked-scaffold06524-abinit-gene-0.0, augustus_masked-scaffold06558-abinit-gene-0.0, augustus_masked-scaffold06606-abinit-gene-0.4, augustus_masked-scaffold06607-abinit-gene-0.4, augustus_masked-scaffold06637-abinit-gene-0.3, augustus_masked-scaffold06642-abinit-gene-0.3, augustus_masked-scaffold06648-abinit-gene-0.3, augustus_masked-scaffold06685-abinit-gene-0.0, augustus_masked-scaffold06687-abinit-gene-0.1, augustus_masked-scaffold06698-abinit-gene-0.0, augustus_masked-scaffold06704-abinit-gene-0.2, augustus_masked-scaffold06730-abinit-gene-0.1, augustus_masked-scaffold06742-abinit-gene-0.5,
augustus_masked-scaffold06744-abinit-gene-0.0, augustus_masked-scaffold06761-abinit-gene-0.2, augustus_masked-scaffold06796-abinit-gene-0.2, augustus_masked-scaffold06807-abinit-gene-0.0, augustus_masked-scaffold06810-abinit-gene-0.1, augustus_masked-scaffold06851-abinit-gene-0.3, augustus_masked-scaffold06872-abinit-gene-0.1, augustus_masked-scaffold06884-abinit-gene-0.3, augustus_masked-scaffold06898-abinit-gene-0.0, augustus_masked-scaffold06919-abinit-gene-0.1, augustus_masked-scaffold06925-abinit-gene-0.2, augustus_masked-scaffold06931-abinit-gene-0.2, augustus_masked-scaffold06933-abinit-gene-0.1, augustus_masked-scaffold06955-abinit-gene-0.0, augustus_masked-scaffold06963-abinit-gene-0.1, augustus_masked-scaffold06968-abinit-gene-0.5, augustus_masked-scaffold07019-abinit-gene-0.0, augustus_masked-scaffold07079-abinit-gene-0.2, augustus_masked-scaffold07082-abinit-gene-0.0, augustus_masked-scaffold07136-abinit-gene-0.2, augustus_masked-scaffold07144-abinit-gene-0.1, augustus_masked-scaffold07185-abinit-gene-0.2, augustus_masked-scaffold07193-abinit-gene-0.2, augustus_masked-scaffold07197-abinit-gene-0.0, augustus_masked-scaffold07197-abinit-gene-0.1,
augustus_masked-scaffold07212-abinit-gene-0.2, augustus_masked-scaffold07218-abinit-gene-0.7, augustus_masked-scaffold07220-abinit-gene-0.3, augustus_masked-scaffold07248-abinit-gene-0.0, augustus_masked-scaffold07254-abinit-gene-0.3, augustus_masked-scaffold07258-abinit-gene-0.0, augustus_masked-scaffold07274-abinit-gene-0.2, augustus_masked-scaffold07276-abinit-gene-0.0, augustus_masked-scaffold07318-abinit-gene-0.1, augustus_masked-scaffold07320-abinit-gene-0.3, augustus_masked-scaffold07322-abinit-gene-0.6, augustus_masked-scaffold07328-abinit-gene-0.1, augustus_masked-scaffold07334-abinit-gene-0.0, augustus_masked-scaffold07334-abinit-gene-0.2, augustus_masked-scaffold07344-abinit-gene-0.1, augustus_masked-scaffold07352-abinit-gene-0.3, augustus_masked-scaffold07365-abinit-gene-0.0, augustus_masked-scaffold07368-abinit-gene-0.2, augustus_masked-scaffold07373-abinit-gene-0.0, augustus_masked-scaffold07411-abinit-gene-0.3, augustus_masked-scaffold07454-abinit-gene-0.8, augustus_masked-scaffold07470-abinit-gene-0.2, augustus_masked-scaffold07478-abinit-gene-0.3, augustus_masked-scaffold07479-abinit-gene-0.2, augustus_masked-scaffold07481-abinit-gene-0.2,
augustus_masked-scaffold07482-abinit-gene-0.0, augustus_masked-scaffold07485-abinit-gene-0.4, augustus_masked-scaffold07489-abinit-gene-0.2, augustus_masked-scaffold07512-abinit-gene-0.1, augustus_masked-scaffold07545-abinit-gene-0.2, augustus_masked-scaffold07548-abinit-gene-0.1, augustus_masked-scaffold07552-abinit-gene-0.0, augustus_masked-scaffold07557-abinit-gene-0.2, augustus_masked-scaffold07585-abinit-gene-0.0, augustus_masked-scaffold07622-abinit-gene-0.3, augustus_masked-scaffold07631-abinit-gene-0.1, augustus_masked-scaffold07645-abinit-gene-0.4, augustus_masked-scaffold07666-abinit-gene-0.3, augustus_masked-scaffold07702-abinit-gene-0.5, augustus_masked-scaffold07710-abinit-gene-0.3, augustus_masked-scaffold07712-abinit-gene-0.1, augustus_masked-scaffold07720-abinit-gene-0.0, augustus_masked-scaffold07728-abinit-gene-0.0, augustus_masked-scaffold07749-abinit-gene-0.2, augustus_masked-scaffold07757-abinit-gene-0.0, augustus_masked-scaffold07760-abinit-gene-0.2, augustus_masked-scaffold07770-abinit-gene-0.4, augustus_masked-scaffold07775-abinit-gene-0.5, augustus_masked-scaffold07785-abinit-gene-0.7, augustus_masked-scaffold07786-abinit-gene-0.3,
augustus_masked-scaffold07798-abinit-gene-0.4, augustus_masked-scaffold07801-abinit-gene-0.2, augustus_masked-scaffold07810-abinit-gene-0.0, augustus_masked-scaffold07819-abinit-gene-0.4, augustus_masked-scaffold07820-abinit-gene-0.2, augustus_masked-scaffold07842-abinit-gene-0.0, augustus_masked-scaffold07852-abinit-gene-0.2, augustus_masked-scaffold07856-abinit-gene-0.0, augustus_masked-scaffold07856-abinit-gene-0.2, augustus_masked-scaffold07862-abinit-gene-0.1, augustus_masked-scaffold07868-abinit-gene-0.0, augustus_masked-scaffold07897-abinit-gene-0.2, augustus_masked-scaffold07922-abinit-gene-0.3, augustus_masked-scaffold07924-abinit-gene-0.3, augustus_masked-scaffold07932-abinit-gene-0.0, augustus_masked-scaffold07939-abinit-gene-0.1, augustus_masked-scaffold07943-abinit-gene-0.4, augustus_masked-scaffold07950-abinit-gene-0.1, augustus_masked-scaffold07951-abinit-gene-0.4, augustus_masked-scaffold07961-abinit-gene-0.2, augustus_masked-scaffold07965-abinit-gene-0.0, augustus_masked-scaffold07973-abinit-gene-0.2, augustus_masked-scaffold07976-abinit-gene-0.0, augustus_masked-scaffold07981-abinit-gene-0.0, augustus_masked-scaffold07987-abinit-gene-0.0,
augustus_masked-scaffold07988-abinit-gene-0.1, augustus_masked-scaffold08006-abinit-gene-0.0, augustus_masked-scaffold08009-abinit-gene-0.3, augustus_masked-scaffold08015-abinit-gene-0.0, augustus_masked-scaffold08032-abinit-gene-0.0, augustus_masked-scaffold08062-abinit-gene-0.1, augustus_masked-scaffold08090-abinit-gene-0.1, augustus_masked-scaffold08091-abinit-gene-0.0, augustus_masked-scaffold08095-abinit-gene-0.0, augustus_masked-scaffold08110-abinit-gene-0.1, augustus_masked-scaffold08129-abinit-gene-0.3, augustus_masked-scaffold08186-abinit-gene-0.1, augustus_masked-scaffold08211-abinit-gene-0.6, augustus_masked-scaffold08223-abinit-gene-0.0, augustus_masked-scaffold08235-abinit-gene-0.0, augustus_masked-scaffold08250-abinit-gene-0.2, augustus_masked-scaffold08260-abinit-gene-0.5, augustus_masked-scaffold08263-abinit-gene-0.1, augustus_masked-scaffold08269-abinit-gene-0.3, augustus_masked-scaffold08269-abinit-gene-0.4, augustus_masked-scaffold08273-abinit-gene-0.1, augustus_masked-scaffold08279-abinit-gene-0.0, augustus_masked-scaffold08286-abinit-gene-0.1, augustus_masked-scaffold08309-abinit-gene-0.3, augustus_masked-scaffold08311-abinit-gene-0.3,
augustus_masked-scaffold08313-abinit-gene-0.2, augustus_masked-scaffold08320-abinit-gene-0.1, augustus_masked-scaffold08322-abinit-gene-0.3, augustus_masked-scaffold08339-abinit-gene-0.2, augustus_masked-scaffold08357-abinit-gene-0.0, augustus_masked-scaffold08375-abinit-gene-0.1, augustus_masked-scaffold08377-abinit-gene-0.2, augustus_masked-scaffold08384-abinit-gene-0.1, augustus_masked-scaffold08404-abinit-gene-0.3, augustus_masked-scaffold08432-abinit-gene-0.1, augustus_masked-scaffold08436-abinit-gene-0.0, augustus_masked-scaffold08443-abinit-gene-0.0, augustus_masked-scaffold08444-abinit-gene-0.2, augustus_masked-scaffold08459-abinit-gene-0.4, augustus_masked-scaffold08463-abinit-gene-0.2, augustus_masked-scaffold08477-abinit-gene-0.4, augustus_masked-scaffold08494-abinit-gene-0.1, augustus_masked-scaffold08495-abinit-gene-0.0, augustus_masked-scaffold08498-abinit-gene-0.0, augustus_masked-scaffold08504-abinit-gene-0.3, augustus_masked-scaffold08533-abinit-gene-0.1, augustus_masked-scaffold08578-abinit-gene-0.2, augustus_masked-scaffold08589-abinit-gene-0.0, augustus_masked-scaffold08626-abinit-gene-0.2, augustus_masked-scaffold08630-abinit-gene-0.2,
augustus_masked-scaffold08631-abinit-gene-0.0, augustus_masked-scaffold08639-abinit-gene-0.3, augustus_masked-scaffold08651-abinit-gene-0.4, augustus_masked-scaffold08668-abinit-gene-0.1, augustus_masked-scaffold08677-abinit-gene-0.4, augustus_masked-scaffold08685-abinit-gene-0.2, augustus_masked-scaffold08729-abinit-gene-0.3, augustus_masked-scaffold08759-abinit-gene-0.2, augustus_masked-scaffold08810-abinit-gene-0.1, augustus_masked-scaffold08816-abinit-gene-0.0, augustus_masked-scaffold08825-abinit-gene-0.1, augustus_masked-scaffold08831-abinit-gene-0.0, augustus_masked-scaffold08836-abinit-gene-0.4, augustus_masked-scaffold08855-abinit-gene-0.1, augustus_masked-scaffold08864-abinit-gene-0.3, augustus_masked-scaffold08887-abinit-gene-0.5, augustus_masked-scaffold08907-abinit-gene-0.1, augustus_masked-scaffold08917-abinit-gene-0.2, augustus_masked-scaffold08926-abinit-gene-0.4, augustus_masked-scaffold08931-abinit-gene-0.3, augustus_masked-scaffold08938-abinit-gene-0.0, augustus_masked-scaffold08956-abinit-gene-0.1, augustus_masked-scaffold08968-abinit-gene-0.1, augustus_masked-scaffold08970-abinit-gene-0.0, augustus_masked-scaffold08986-abinit-gene-0.0,
augustus_masked-scaffold09013-abinit-gene-0.2, augustus_masked-scaffold09018-abinit-gene-0.0, augustus_masked-scaffold09032-abinit-gene-0.0, augustus_masked-scaffold09040-abinit-gene-0.2, augustus_masked-scaffold09052-abinit-gene-0.1, augustus_masked-scaffold09053-abinit-gene-0.3, augustus_masked-scaffold09063-abinit-gene-0.0, augustus_masked-scaffold09093-abinit-gene-0.5, augustus_masked-scaffold09128-abinit-gene-0.0, augustus_masked-scaffold09133-abinit-gene-0.1, augustus_masked-scaffold09184-abinit-gene-0.3, augustus_masked-scaffold09205-abinit-gene-0.0, augustus_masked-scaffold09240-abinit-gene-0.5, augustus_masked-scaffold09257-abinit-gene-0.0, augustus_masked-scaffold09258-abinit-gene-0.1, augustus_masked-scaffold09283-abinit-gene-0.1, augustus_masked-scaffold09283-abinit-gene-0.2, augustus_masked-scaffold09310-abinit-gene-0.1, augustus_masked-scaffold09315-abinit-gene-0.1, augustus_masked-scaffold09364-abinit-gene-0.1, augustus_masked-scaffold09370-abinit-gene-0.3, augustus_masked-scaffold09382-abinit-gene-0.0, augustus_masked-scaffold09407-abinit-gene-0.0, augustus_masked-scaffold09411-abinit-gene-0.1, augustus_masked-scaffold09421-abinit-gene-0.2,
augustus_masked-scaffold09422-abinit-gene-0.1, augustus_masked-scaffold09427-abinit-gene-0.1, augustus_masked-scaffold09448-abinit-gene-0.2, augustus_masked-scaffold09452-abinit-gene-0.1, augustus_masked-scaffold09459-abinit-gene-0.0, augustus_masked-scaffold09460-abinit-gene-0.3, augustus_masked-scaffold09469-abinit-gene-0.1, augustus_masked-scaffold09479-abinit-gene-0.5, augustus_masked-scaffold09481-abinit-gene-0.0, augustus_masked-scaffold09533-abinit-gene-0.3, augustus_masked-scaffold09551-abinit-gene-0.1, augustus_masked-scaffold09572-abinit-gene-0.0, augustus_masked-scaffold09580-abinit-gene-0.0, augustus_masked-scaffold09633-abinit-gene-0.0, augustus_masked-scaffold09633-abinit-gene-0.2, augustus_masked-scaffold09652-abinit-gene-0.0, augustus_masked-scaffold09657-abinit-gene-0.2, augustus_masked-scaffold09705-abinit-gene-0.1, augustus_masked-scaffold09713-abinit-gene-0.1, augustus_masked-scaffold09723-abinit-gene-0.0, augustus_masked-scaffold09728-abinit-gene-0.0, augustus_masked-scaffold09735-abinit-gene-0.3, augustus_masked-scaffold09738-abinit-gene-0.0, augustus_masked-scaffold09768-abinit-gene-0.0, augustus_masked-scaffold09797-abinit-gene-0.1,
augustus_masked-scaffold09801-abinit-gene-0.1, augustus_masked-scaffold09807-abinit-gene-0.0, augustus_masked-scaffold09813-abinit-gene-0.0, augustus_masked-scaffold09815-abinit-gene-0.2, augustus_masked-scaffold09818-abinit-gene-0.1, augustus_masked-scaffold09821-abinit-gene-0.0, augustus_masked-scaffold09838-abinit-gene-0.1, augustus_masked-scaffold09852-abinit-gene-0.0, augustus_masked-scaffold09858-abinit-gene-0.1, augustus_masked-scaffold09879-abinit-gene-0.0, augustus_masked-scaffold09890-abinit-gene-0.0, augustus_masked-scaffold09890-abinit-gene-0.1, augustus_masked-scaffold09902-abinit-gene-0.0, augustus_masked-scaffold09931-abinit-gene-0.0, augustus_masked-scaffold09957-abinit-gene-0.6, augustus_masked-scaffold09971-abinit-gene-0.0, augustus_masked-scaffold09980-abinit-gene-0.2, augustus_masked-scaffold10031-abinit-gene-0.1, augustus_masked-scaffold10047-abinit-gene-0.0, augustus_masked-scaffold10057-abinit-gene-0.3, augustus_masked-scaffold10090-abinit-gene-0.0, augustus_masked-scaffold10106-abinit-gene-0.0, augustus_masked-scaffold10126-abinit-gene-0.0, augustus_masked-scaffold10132-abinit-gene-0.0, augustus_masked-scaffold10145-abinit-gene-0.1,
augustus_masked-scaffold10153-abinit-gene-0.0, augustus_masked-scaffold10159-abinit-gene-0.0, augustus_masked-scaffold10193-abinit-gene-0.1, augustus_masked-scaffold10212-abinit-gene-0.0, augustus_masked-scaffold10226-abinit-gene-0.2, augustus_masked-scaffold10231-abinit-gene-0.1, augustus_masked-scaffold10263-abinit-gene-0.1, augustus_masked-scaffold10267-abinit-gene-0.1, augustus_masked-scaffold10319-abinit-gene-0.0, augustus_masked-scaffold10349-abinit-gene-0.2, augustus_masked-scaffold10361-abinit-gene-0.2, augustus_masked-scaffold10363-abinit-gene-0.0, augustus_masked-scaffold10367-abinit-gene-0.0, augustus_masked-scaffold10368-abinit-gene-0.2, augustus_masked-scaffold10422-abinit-gene-0.0, augustus_masked-scaffold10431-abinit-gene-0.3, augustus_masked-scaffold10463-abinit-gene-0.2, augustus_masked-scaffold10479-abinit-gene-0.1, augustus_masked-scaffold10501-abinit-gene-0.0, augustus_masked-scaffold10514-abinit-gene-0.0, augustus_masked-scaffold10524-abinit-gene-0.0, augustus_masked-scaffold10561-abinit-gene-0.3, augustus_masked-scaffold10563-abinit-gene-0.2, augustus_masked-scaffold10580-abinit-gene-0.3, augustus_masked-scaffold10583-abinit-gene-0.1,
augustus_masked-scaffold10641-abinit-gene-0.1, augustus_masked-scaffold10654-abinit-gene-0.0, augustus_masked-scaffold10656-abinit-gene-0.0, augustus_masked-scaffold10719-abinit-gene-0.0, augustus_masked-scaffold10737-abinit-gene-0.1, augustus_masked-scaffold10738-abinit-gene-0.2, augustus_masked-scaffold10766-abinit-gene-0.2, augustus_masked-scaffold10804-abinit-gene-0.0, augustus_masked-scaffold10818-abinit-gene-0.0, augustus_masked-scaffold10845-abinit-gene-0.0, augustus_masked-scaffold10847-abinit-gene-0.4, augustus_masked-scaffold10851-abinit-gene-0.3, augustus_masked-scaffold10867-abinit-gene-0.1, augustus_masked-scaffold10911-abinit-gene-0.3, augustus_masked-scaffold10947-abinit-gene-0.1, augustus_masked-scaffold10950-abinit-gene-0.0, augustus_masked-scaffold10964-abinit-gene-0.2, augustus_masked-scaffold10975-abinit-gene-0.0, augustus_masked-scaffold10976-abinit-gene-0.0, augustus_masked-scaffold10997-abinit-gene-0.0, augustus_masked-scaffold11026-abinit-gene-0.3, augustus_masked-scaffold11049-abinit-gene-0.0, augustus_masked-scaffold11050-abinit-gene-0.0, augustus_masked-scaffold11082-abinit-gene-0.0, augustus_masked-scaffold11095-abinit-gene-0.1,
augustus_masked-scaffold11137-abinit-gene-0.0, augustus_masked-scaffold11140-abinit-gene-0.0, augustus_masked-scaffold11171-abinit-gene-0.2, augustus_masked-scaffold11225-abinit-gene-0.0, augustus_masked-scaffold11230-abinit-gene-0.5, augustus_masked-scaffold11265-abinit-gene-0.3, augustus_masked-scaffold11277-abinit-gene-0.2, augustus_masked-scaffold11281-abinit-gene-0.1, augustus_masked-scaffold11283-abinit-gene-0.2, augustus_masked-scaffold11287-abinit-gene-0.1, augustus_masked-scaffold11292-abinit-gene-0.1, augustus_masked-scaffold11336-abinit-gene-0.0, augustus_masked-scaffold11337-abinit-gene-0.0, augustus_masked-scaffold11352-abinit-gene-0.1, augustus_masked-scaffold11357-abinit-gene-0.0, augustus_masked-scaffold11397-abinit-gene-0.0, augustus_masked-scaffold11407-abinit-gene-0.0, augustus_masked-scaffold11410-abinit-gene-0.1, augustus_masked-scaffold11436-abinit-gene-0.2, augustus_masked-scaffold11451-abinit-gene-0.0, augustus_masked-scaffold11454-abinit-gene-0.0, augustus_masked-scaffold11482-abinit-gene-0.2, augustus_masked-scaffold11542-abinit-gene-0.2, augustus_masked-scaffold11603-abinit-gene-0.1, augustus_masked-scaffold11603-abinit-gene-0.2,
augustus_masked-scaffold11610-abinit-gene-0.1, augustus_masked-scaffold11653-abinit-gene-0.1, augustus_masked-scaffold11701-abinit-gene-0.0, augustus_masked-scaffold11702-abinit-gene-0.2, augustus_masked-scaffold11732-abinit-gene-0.1, augustus_masked-scaffold11768-abinit-gene-0.0, augustus_masked-scaffold11778-abinit-gene-0.1, augustus_masked-scaffold11781-abinit-gene-0.2, augustus_masked-scaffold11789-abinit-gene-0.0, augustus_masked-scaffold11792-abinit-gene-0.0, augustus_masked-scaffold11793-abinit-gene-0.0, augustus_masked-scaffold11815-abinit-gene-0.0, augustus_masked-scaffold11823-abinit-gene-0.0, augustus_masked-scaffold11846-abinit-gene-0.0, augustus_masked-scaffold11857-abinit-gene-0.0, augustus_masked-scaffold11862-abinit-gene-0.1, augustus_masked-scaffold11883-abinit-gene-0.1, augustus_masked-scaffold11903-abinit-gene-0.0, augustus_masked-scaffold11912-abinit-gene-0.0, augustus_masked-scaffold11924-abinit-gene-0.0, augustus_masked-scaffold11926-abinit-gene-0.0, augustus_masked-scaffold11928-abinit-gene-0.2, augustus_masked-scaffold11932-abinit-gene-0.0, augustus_masked-scaffold11940-abinit-gene-0.3, augustus_masked-scaffold11955-abinit-gene-0.3,
augustus_masked-scaffold12006-abinit-gene-0.1, augustus_masked-scaffold12021-abinit-gene-0.0, augustus_masked-scaffold12039-abinit-gene-0.0, augustus_masked-scaffold12063-abinit-gene-0.0, augustus_masked-scaffold12085-abinit-gene-0.0, augustus_masked-scaffold12106-abinit-gene-0.0, augustus_masked-scaffold12112-abinit-gene-0.0, augustus_masked-scaffold12121-abinit-gene-0.1, augustus_masked-scaffold12131-abinit-gene-0.3, augustus_masked-scaffold12153-abinit-gene-0.0, augustus_masked-scaffold12198-abinit-gene-0.0, augustus_masked-scaffold12207-abinit-gene-0.2, augustus_masked-scaffold12212-abinit-gene-0.1, augustus_masked-scaffold12217-abinit-gene-0.1, augustus_masked-scaffold12229-abinit-gene-0.2, augustus_masked-scaffold12254-abinit-gene-0.0, augustus_masked-scaffold12280-abinit-gene-0.3, augustus_masked-scaffold12284-abinit-gene-0.0, augustus_masked-scaffold12287-abinit-gene-0.2, augustus_masked-scaffold12323-abinit-gene-0.0, augustus_masked-scaffold12325-abinit-gene-0.1, augustus_masked-scaffold12325-abinit-gene-0.2, augustus_masked-scaffold12336-abinit-gene-0.1, augustus_masked-scaffold12347-abinit-gene-0.3, augustus_masked-scaffold12361-abinit-gene-0.0,
augustus_masked-scaffold12397-abinit-gene-0.2, augustus_masked-scaffold12460-abinit-gene-0.2, augustus_masked-scaffold12491-abinit-gene-0.1, augustus_masked-scaffold12501-abinit-gene-0.1, augustus_masked-scaffold12513-abinit-gene-0.0, augustus_masked-scaffold12514-abinit-gene-0.1, augustus_masked-scaffold12540-abinit-gene-0.1, augustus_masked-scaffold12556-abinit-gene-0.0, augustus_masked-scaffold12617-abinit-gene-0.1, augustus_masked-scaffold12635-abinit-gene-0.3, augustus_masked-scaffold12641-abinit-gene-0.4, augustus_masked-scaffold12696-abinit-gene-0.2, augustus_masked-scaffold12722-abinit-gene-0.2, augustus_masked-scaffold12727-abinit-gene-0.4, augustus_masked-scaffold12798-abinit-gene-0.0, augustus_masked-scaffold12799-abinit-gene-0.2, augustus_masked-scaffold12803-abinit-gene-0.0, augustus_masked-scaffold12805-abinit-gene-0.2, augustus_masked-scaffold12807-abinit-gene-0.1, augustus_masked-scaffold12874-abinit-gene-0.1, augustus_masked-scaffold12889-abinit-gene-0.2, augustus_masked-scaffold12893-abinit-gene-0.1, augustus_masked-scaffold12895-abinit-gene-0.1, augustus_masked-scaffold12895-abinit-gene-0.2, augustus_masked-scaffold12963-abinit-gene-0.2,
augustus_masked-scaffold13037-abinit-gene-0.1, augustus_masked-scaffold13077-abinit-gene-0.1, augustus_masked-scaffold13132-abinit-gene-0.1, augustus_masked-scaffold13146-abinit-gene-0.0, augustus_masked-scaffold13150-abinit-gene-0.0, augustus_masked-scaffold13152-abinit-gene-0.1, augustus_masked-scaffold13160-abinit-gene-0.0, augustus_masked-scaffold13194-abinit-gene-0.0, augustus_masked-scaffold13254-abinit-gene-0.0, augustus_masked-scaffold13260-abinit-gene-0.1, augustus_masked-scaffold13344-abinit-gene-0.1, augustus_masked-scaffold13352-abinit-gene-0.1, augustus_masked-scaffold13359-abinit-gene-0.1, augustus_masked-scaffold13460-abinit-gene-0.1, augustus_masked-scaffold13487-abinit-gene-0.0, augustus_masked-scaffold13511-abinit-gene-0.0, augustus_masked-scaffold13557-abinit-gene-0.2, augustus_masked-scaffold13566-abinit-gene-0.1, augustus_masked-scaffold13577-abinit-gene-0.0, augustus_masked-scaffold13588-abinit-gene-0.0, augustus_masked-scaffold13590-abinit-gene-0.0, augustus_masked-scaffold13590-abinit-gene-0.1, augustus_masked-scaffold13607-abinit-gene-0.0, augustus_masked-scaffold13619-abinit-gene-0.0, augustus_masked-scaffold13668-abinit-gene-0.0

Regulon: augustus_masked-scaffold16133-abinit-gene-0.0 targets
